Protein translocation > chloroplast
Gossypium hirsutum, MapMan bin assignment (PLAZA 5.0)

Identifier: 23.1
Parent bin: Protein translocation
Child terms with annotated genes: Protein translocation > chloroplast > outer envelope insertion system (9); Protein translocation > chloroplast > outer envelope TOC translocation system (31); Protein translocation > chloroplast > inner envelope TIC translocation system (75); Protein translocation > chloroplast > inner envelope Sec2 post-import insertion system (6); Protein translocation > chloroplast > thylakoid membrane Sec1 translocation system (6); Protein translocation > chloroplast > thylakoid membrane Tat translocation system (6); Protein translocation > chloroplast > thylakoid membrane SRP insertion system (18)

Protein translocation > chloroplast > outer envelope insertion system (9):
- Gohir.D12G012000
- Gohir.D12G011740
- Gohir.D13G058300
- Gohir.D04G150700
- Gohir.D02G192000
- Gohir.A12G011600
- Gohir.A13G063600
- Gohir.A04G110400
- Gohir.A03G168800

Protein translocation > chloroplast > outer envelope TOC translocation system (31):
- Gohir.D08G143800
- Gohir.D13G010700
- Gohir.D12G034000
- Gohir.D11G107300
- Gohir.A11G102800
- Gohir.D06G051700
- Gohir.D05G093900
- Gohir.D12G033700
- Gohir.D05G057600
- Gohir.A12G038300
- Gohir.A05G055500
- Gohir.A06G185000
- Gohir.A13G226800
- Gohir.A09G238900
- Gohir.A10G164300
- Gohir.A05G118300
- Gohir.A06G052700
- Gohir.A13G009800
- Gohir.D10G170550
- Gohir.A07G100300
- Gohir.D09G239800
- Gohir.D13G010800
- Gohir.D05G119000
- Gohir.D13G232100
- Gohir.A12G038600
- Gohir.A03G203700
- Gohir.A13G009900
- Gohir.D06G191800
- Gohir.A05G093400
- Gohir.A08G122600
- Gohir.D07G104400

Protein translocation > chloroplast > inner envelope TIC translocation system (75):
Gohir.A01G119300 Gohir.A01G229200 Gohir.A02G069301 Gohir.A02G077401 Gohir.A02G118800 Gohir.A03G017100 Gohir.A03G017160 Gohir.A03G017200 Gohir.A03G017500 Gohir.A03G024300 Gohir.A03G067000 Gohir.A03G089101 Gohir.A03G137650 Gohir.A03G180301 Gohir.A04G039060 Gohir.A04G095014 Gohir.A04G105600 Gohir.A04G105701 Gohir.A05G010700 Gohir.A05G060800 Gohir.A05G086350 Gohir.A06G007300 Gohir.A06G048100 Gohir.A07G066200 Gohir.A07G077900
Gohir.A07G107100 Gohir.A07G107200 Gohir.A07G173560 Gohir.A07G176200 Gohir.A09G050400 Gohir.A10G130100 Gohir.A10G183300 Gohir.A11G031601 Gohir.A11G056700 Gohir.A12G048150 Gohir.A12G088950 Gohir.A13G125100 Gohir.D01G101865 Gohir.D01G107500 Gohir.D01G159050 Gohir.D01G219100 Gohir.D02G117422 Gohir.D02G149651 Gohir.D02G203047 Gohir.D03G059400 Gohir.D03G093400 Gohir.D03G144200 Gohir.D03G150500 Gohir.D03G150800 Gohir.D04G134700
Gohir.D04G145400 Gohir.D04G145500 Gohir.D05G011400 Gohir.D05G063000 Gohir.D05G322050 Gohir.D06G003200 Gohir.D06G048050 Gohir.D06G048151 Gohir.D07G070700 Gohir.D07G082700 Gohir.D07G111100 Gohir.D07G111200 Gohir.D07G183300 Gohir.D08G110200 Gohir.D08G154540 Gohir.D08G169950 Gohir.D09G042900 Gohir.D10G110850 Gohir.D10G136200 Gohir.D10G190100 Gohir.D11G035100 Gohir.D11G060900 Gohir.D11G237280 Gohir.D12G243150 Gohir.D13G128800

Protein translocation > chloroplast > inner envelope Sec2 post-import insertion system (6):
- Gohir.A02G110100
- Gohir.A03G205900
- Gohir.A12G005400
- Gohir.D02G227300
- Gohir.D03G069000
- Gohir.D12G004900

Protein translocation > chloroplast > thylakoid membrane Sec1 translocation system (6):
- Gohir.A05G006500
- Gohir.A09G216200
- Gohir.A12G119866
- Gohir.D05G007400
- Gohir.D09G218600
- Gohir.D12G123500

Protein translocation > chloroplast > thylakoid membrane Tat translocation system (6):
Gohir.A13G170100, Gohir.D09G043122, Gohir.D13G175500, Gohir.D12G147200, Gohir.A12G142300, Gohir.A09G042000

Protein translocation > chloroplast > thylakoid membrane SRP insertion system (18):
- Gohir.A04G019300
- Gohir.D01G064800
- Gohir.A07G027300
- Gohir.D11G090500
- Gohir.D04G098700
- Gohir.A04G061900
- Gohir.A11G086300
- Gohir.A01G077300
- Gohir.A05G053000
- Gohir.A03G040700
- Gohir.A03G206700
- Gohir.D02G228100
- Gohir.D03G127400
- Gohir.D12G151100
- Gohir.D05G054601
- Gohir.A12G146500
- Gohir.D07G031300
- Gohir.D05G366500
